Organism: Arabidopsis thaliana
Source: MapMan bin assignment (MapMan store resource 532)

Genes assigned to this bin (1):
- CPSF73-I (cleavage and polyadenylation specificity factor 73-I)

MapMan bin: RNA processing > RNA modification > mRNA polyadenylation > Cleavage and Polyadenylation Specificity Factor (CPSF) complex > nuclease component CPSF73-I
Identifier: 16.2.2.2.3
Parent bin: RNA processing > RNA modification > mRNA polyadenylation > Cleavage and Polyadenylation Specificity Factor (CPSF) complex
